AMP biosynthesis via de novo pathway in Xenorhabdus nematophila ATCC 19061

Class: Purine metabolism. Proteins placed by automatic annotation (unreviewed entries).

Sub-pathway: AMP from IMP
Step 1 of 2: adenylosuccinate synthase (EC 6.3.4.4). Genes: purA (XNC1_2198, D3VFE3), purA (XNC1_0461, D3VII5)
  IMP + L-aspartate + GTP = N(6)-(1,2-dicarboxyethyl)-AMP + GDP + phosphate + 2 H(+) [RHEA:15753]
Step 2 of 2: adenylosuccinate lyase (EC 4.3.2.2). Genes: purB (XNC1_2708, D3VIC2)
  (2S)-2-[5-amino-1-(5-phospho-beta-D-ribosyl)imidazole-4-carboxamido]succinate = 5-amino-1-(5-phospho-beta-D-ribosyl)imidazole-4-carboxamide + fumarate [RHEA:23920]
  N(6)-(1,2-dicarboxyethyl)-AMP = fumarate + AMP [RHEA:16853]
